SPTLC3: predicted functional interactions
Reactome functional interaction network. Organism: Homo sapiens.

SPTLC3 has a predicted functional interaction (classifier score) with SGPP1 (0.89).